RNA processing > pre-mRNA splicing > spliceosome-associated non-snRNP MOS4-associated complex (MAC) > recruitment to spliceosome > arginine methyltransferase (PRMT5/CAU1)
Quercus lobata, MapMan bin assignment (PLAZA 5.0)

Identifier: 16.2.5.3.1
Parent bin: RNA processing > pre-mRNA splicing > spliceosome-associated non-snRNP MOS4-associated complex (MAC) > recruitment to spliceosome

Genes assigned to this bin (1):
- SKB1 (SHK1 binding protein 1)
